# Cellular respiration > tricarboxylic acid cycle > mitochondrial NAD-dependent malic enzyme

Organism: Salvia bowleyana
Source: MapMan bin assignment (PLAZA 5.0)

Genes assigned to this bin (1):
- SalBow4G2091

Identifier: 2.3.9
Parent bin: Cellular respiration > tricarboxylic acid cycle
